Organism: Actinopolyspora mortivallis. Proteins placed by automatic annotation (unreviewed entries).

Sub-pathway: 5-phospho-alpha-D-ribose 1-diphosphate from D-ribose 5-phosphate (route I)
Step 1 of 1: ribose-phosphate diphosphokinase (EC 2.7.6.1). Genes: prs (CEP50_08250, A0A2T0GXD0)
  D-ribose 5-phosphate + ATP = 5-phospho-alpha-D-ribose 1-diphosphate + AMP + H(+) [RHEA:15609]

Pathway: 5-phospho-alpha-D-ribose 1-diphosphate biosynthesis (metabolic intermediate biosynthesis) in Actinopolyspora mortivallis.
